Pyridoxine 5'-phosphate biosynthesis in Algimonas arctica

Class: Cofactor biosynthesis. Proteins placed by automatic annotation (unreviewed entries).

Sub-pathway: pyridoxine 5'-phosphate from D-erythrose 4-phosphate
Step 4 of 5: 4-hydroxythreonine-4-phosphate dehydrogenase (EC 1.1.1.262). Genes: pdxA (GCM10009069_15220, A0A8J3CRX0)
  4-(phosphooxy)-L-threonine + NAD(+) = 3-amino-2-oxopropyl phosphate + CO2 + NADH [RHEA:32275]
Step 5 of 5: pyridoxine 5'-phosphate synthase (EC 2.6.99.2). Genes: pdxJ (GCM10009069_13590, A0A8J3CSB7)
  3-amino-2-oxopropyl phosphate + 1-deoxy-D-xylulose 5-phosphate = pyridoxine 5'-phosphate + phosphate + 2 H2O + H(+) [RHEA:15265]
